NAD(+) biosynthesis in Phyllobacterium sophorae

Class: Cofactor biosynthesis. Proteins placed by automatic annotation (unreviewed entries).

Sub-pathway: iminoaspartate from L-aspartate (oxidase route)
Step 1 of 1: L-aspartate oxidase (EC 1.4.3.16). Genes: CU103_14510 (A0A2P7BAI4)
  L-aspartate + O2 = iminosuccinate + H2O2 [RHEA:25876]

Sub-pathway: nicotinate D-ribonucleotide from nicotinate
Step 1 of 1: nicotinate phosphoribosyltransferase (EC 6.3.4.21). Genes: pncB (CU103_02515, A0A2P7BLA4)
  5-phospho-alpha-D-ribose 1-diphosphate + nicotinate + ATP + H2O = nicotinate beta-D-ribonucleotide + ADP + phosphate + diphosphate [RHEA:36163]

Sub-pathway: quinolinate from L-kynurenine
Step 2 of 3: kynureninase (EC 3.7.1.3). Genes: kynU (CU103_17200, A0A2P7B883)
  L-kynurenine + H2O = anthranilate + L-alanine + H(+) [RHEA:16813]
  3-hydroxy-L-kynurenine + H2O = 3-hydroxyanthranilate + L-alanine + H(+) [RHEA:25143]

Sub-pathway: quinolinate from iminoaspartate
Step 1 of 1: quinolinate synthase (EC 2.5.1.72). Genes: nadA (CU103_14505, A0A2P7BAM4)
  iminosuccinate + dihydroxyacetone phosphate = quinolinate + phosphate + 2 H2O + H(+) [RHEA:25888]

Sub-pathway: nicotinate D-ribonucleotide from quinolinate
Step 1 of 1: nicotinate-nucleotide diphosphorylase (carboxylating) (EC 2.4.2.19). Genes: nadC (CU103_14515, A0A2P7BAL0)
  nicotinate beta-D-ribonucleotide + CO2 + diphosphate = quinolinate + 5-phospho-alpha-D-ribose 1-diphosphate + 2 H(+) [RHEA:12733]

Sub-pathway: deamido-NAD(+) from nicotinate D-ribonucleotide
Step 1 of 1: nicotinate-nucleotide adenylyltransferase (EC 2.7.7.18). Genes: nadD (CU103_00570, A0A2P7BM34)
  nicotinate beta-D-ribonucleotide + ATP + H(+) = deamido-NAD(+) + diphosphate [RHEA:22860]

Sub-pathway: NAD(+) from deamido-NAD(+) (L-Gln route)
Step 1 of 1: NAD(+) synthase (glutamine-hydrolyzing) (EC 6.3.5.1). Genes: nadE (CU103_05570, A0A2P7BHZ3)
  deamido-NAD(+) + L-glutamine + ATP + H2O = L-glutamate + AMP + diphosphate + NAD(+) + H(+) [RHEA:24384]

Sub-pathway: NAD(+) from deamido-NAD(+) (ammonia route)
Step 1 of 1: NAD(+) synthase (EC 6.3.1.5). Genes: nadE (CU103_07965, A0A2P7BES0)
  deamido-NAD(+) + NH4(+) + ATP = AMP + diphosphate + NAD(+) + H(+) [RHEA:21188]
